CTP biosynthesis via salvage pathway in [Clostridium] innocuum 2959

Class: Pyrimidine metabolism. Proteins placed by automatic annotation (unreviewed entries).

Sub-pathway: CTP from cytidine
Step 1 of 3: uridine/cytidine kinase (EC 2.7.1.48). Genes: udk (HMPREF1094_03609, N9V5J9)
  cytidine + ATP = CMP + ADP + H(+) [RHEA:24674]
  uridine + ATP = UMP + ADP + H(+) [RHEA:16825]
